One subsystem of 16bestgem Nannochloropsis gaditana, a genome-scale metabolic model of Microchloropsis gaditana: 4 reactions and 3 genes.

- S-adenosyl-L-methionine + 3-(all-trans-octaprenyl)benzene-1,2-diol -> H+ + 2-methoxy-6-(all-trans-octaprenyl)phenol + S-adenosyl-L-homocysteine in the cytosol. 2-octaprenyl-6-hydroxyphenyl methylase, encoded by Naga_100398g3.
- S-adenosyl-L-methionine + 2-methoxy-6-all trans-octaprenyl-1,4-benzoquinol -> H+ + S-adenosyl-L-homocysteine + 6-methoxy-3-methyl-2-all-trans-octaprenyl-1,4-benzoquinol in the cytosol. 2-Octaprenyl-6-methoxy-benzoquinol methylase, encoded by Naga_100741g3.
- all-trans-octaprenyl diphosphate + 4-Hydroxybenzoate -> 4-hydroxy-3-octaprenylbenzoate + diphosphate in the cytosol. 4-hydroxybenzoate polyprenyl transferase, encoded by Naga_100123g4.
- S-adenosyl-L-methionine + 3-demethylubiquinol-8 -> H+ + ubiquinol-8 + S-adenosyl-L-homocysteine in the cytosol. 3-demethylubiquinone-9 3-methyltransferase, encoded by Naga_100398g3.

Genes: Naga_100398g3, Naga_100741g3, Naga_100123g4

Subsystem: ubiquinol-8 biosynthesis (prokaryotic)